Path2Models BMID000000142552: Fatty acid elongation
Organism: Verticillium albo-atrum (strain VaMs.102 / ATCC MYA-4576 / FGSC 10136)
12 reactions and 12 genes.
The model assigns no subsystems; reactions are grouped by the KEGG pathway of their KEGG reaction, so a group may be only a fragment of its pathway. Arrows are two-way because the pipeline did not curate directions.

1. Palmitoyl-CoA hydrolase (MNXR1988_i), EC 3.1.2.2, 3.1.2.22
   H2O + palmitoyl-CoA ⇌ H(+) + palmitate + CoA  (intracellular)
   Genes: VDBG_01114 or VDBG_00792 or VDBG_03028 or VDBG_07953

2. (S)-3-Hydroxyhexadecanoyl-CoA hydro-lyase (MNXR1871_i), EC 4.2.1.17, 4.2.1.74
   H2O + (E)-hexadec-2-enoyl-CoA ⇌ (S)-3-hydroxypalmitoyl-CoA  (intracellular)
   Genes: VDBG_02437 or VDBG_02839

3. (S)-3-Hydroxytetradecanoyl-CoA hydro-lyase (MNXR1870_i), EC 4.2.1.17, 4.2.1.74
   H2O + trans-tetradec-2-enoyl-CoA ⇌ (S)-3-hydroxytetradecanoyl-CoA  (intracellular)
   Genes: VDBG_02437 or VDBG_02839

4. (S)-3-Hydroxydodecanoyl-CoA hydro-lyase (MNXR1869_i), EC 4.2.1.17, 4.2.1.74
   H2O + trans-dodec-2-enoyl-CoA(4-) ⇌ (S)-3-hydroxylauroyl-CoA  (intracellular)
   Genes: VDBG_02437 or VDBG_02839

5. (S)-Hydroxydecanoyl-CoA hydro-lyase (MNXR1868_i), EC 4.2.1.17, 4.2.1.74
   H2O + trans-dec-2-enoyl-CoA ⇌ (S)-3-hydroxydecanoyl-CoA  (intracellular)
   Genes: VDBG_02437 or VDBG_02839

6. (S)-Hydroxyoctanoyl-CoA hydro-lyase (MNXR1867_i), EC 4.2.1.17, 4.2.1.74
   H2O + trans-oct-2-enoyl-CoA ⇌ (S)-3-hydroxyoctanoyl-CoA  (intracellular)
   Genes: VDBG_02437 or VDBG_02839

7. (S)-Hydroxyhexanoyl-CoA hydro-lyase (MNXR1866_i), EC 4.2.1.-, 4.2.1.17, 4.2.1.74
   H2O + trans-hex-2-enoyl-CoA ⇌ (S)-3-hydroxyhexanoyl-CoA  (intracellular)
   Genes: VDBG_02437 or VDBG_02839

8. (3R)-3-Hydroxyacyl-CoA:NADP+ oxidoreductase (MNXR48463_i), EC 1.1.1.330, 1.1.1.36
   H(+) + NADPH + 3-oxo-fatty acyl-CoA ⇌ NADP(+) + (R)-3-hydroxyacyl-CoA  (intracellular)
   Genes: VDBG_01135

9. acyl-CoA:NADP+ 2-oxidoreductase (MNXR47439_i), EC 1.3.1.37, 1.3.1.38, 1.3.1.8, 1.3.1.93
   H(+) + trans-2,3-didehydroacyl-CoA + NADPH ⇌ acyl-CoA + NADP(+)  (intracellular)
   Genes: VDBG_05577

10. acyl-CoA:malonyl-CoA C-acyltransferase (decarboxylating) (MNXR61141_i), EC 2.3.1.199
   CoA + CO(2) + 3-oxo-fatty acyl-CoA ⇌ malonyl-CoA(5-) + acyl-CoA  (intracellular)
   Genes: VDBG_04167

11. (3S)-3-Hydroxyacyl-CoA hydro-lyase (MNXR48515_i), EC 4.2.1.134, 4.2.1.17, 4.2.1.74
   H2O + trans-2,3-didehydroacyl-CoA ⇌ (S)-3-hydroxyacyl-CoA  (intracellular)
   Genes: VDBG_02620 or VDBG_02437 or VDBG_02839

12. butanoyl-CoA:acetyl-CoA C-butanoyltransferase (MNXR343_i), EC 2.3.1.155, 2.3.1.16, 2.3.1.9
   CoA + 3-oxohexanoyl-CoA ⇌ acetyl-CoA(4-) + butanoyl-CoA  (intracellular)
   Genes: VDBG_03737 or VDBG_04354